MapMan bin: Cell wall organisation > cellulose > cellulose synthase complex (CSC) > secondary cell wall CSC
Species: Solanum lycopersicum
Database: MapMan bin assignment (MapMan store resource 539)
Identifier: 21.1.1.5
Parent bin: Cell wall organisation > cellulose > cellulose synthase complex (CSC)
Child terms with annotated genes: Cell wall organisation > cellulose > cellulose synthase complex (CSC) > secondary cell wall CSC > regulatory protein (TED) (4)

Cell wall organisation > cellulose > cellulose synthase complex (CSC) > secondary cell wall CSC > regulatory protein (TED) (4):
Solyc06g054660, LOC104648484, LOC138347340, Solyc03g033280
